Organism: Rickettsia philipii str. 364D. Proteins placed by automatic annotation (unreviewed entries).

Sub-pathway: phosphatidylethanolamine from CDP-diacylglycerol
Step 2 of 2: phosphatidylserine decarboxylase (EC 4.1.1.65). Genes: psd (RSA_01800, H6PSV9)
  a 1,2-diacyl-sn-glycero-3-phospho-L-serine + H(+) = a 1,2-diacyl-sn-glycero-3-phosphoethanolamine + CO2 [RHEA:20828]

Pathway: phosphatidylethanolamine biosynthesis (phospholipid metabolism) in Rickettsia philipii str. 364D.
